Gluconeogenesis in Vibrio ichthyoenteri ATCC 700023

Class: Carbohydrate biosynthesis. Proteins placed by automatic annotation (unreviewed entries).

Member: glucose-6-phosphate isomerase (EC 5.3.1.9). Genes: pgi (VII00023_20055, F9S877)
  alpha-D-glucose 6-phosphate = beta-D-fructose 6-phosphate [RHEA:11816]
Member: triose-phosphate isomerase (EC 5.3.1.1). Genes: tpiA (VII00023_15783, F9S8E8)
  D-glyceraldehyde 3-phosphate = dihydroxyacetone phosphate [RHEA:18585]
Member: phosphoenolpyruvate carboxykinase (ATP) (EC 4.1.1.49). Genes: pckA (VII00023_14433, F9S5D9)
  oxaloacetate + ATP = phosphoenolpyruvate + ADP + CO2 [RHEA:18617]
